Pathway: beta-Lactam resistance - Thermodesulfatator indicus
KEGG pathway tid01501
Organism: Thermodesulfatator indicus (Prokaryotes > Bacteria > Thermodesulfobacteriota > Thermodesulfatator)
Derived from the reference map by orthology, which does not show that the pathway is active here.
Class: Human Diseases > Drug resistance: antimicrobial

Interactions and regulation (reference wiring, genes placed by orthology):
  Key: -> activation, -| inhibition, => induced expression, =| repressed expression, --- binding, -+- dissociation, ..> indirect effect, -/- lost interaction, ... state change.
  beta-Lactam antibiotics -| Thein_0765 [mrcA]; Thein_1327 [mrdA]; Thein_0137 [tolC]/Thein_0851 [tolC]/Thein_1708 [oprM]

Genes:
  Thein_0259: glycoside hydrolase family 3 domain protein [K01207; EC 3.2.1.52]
  Thein_1708: RND efflux system, outer membrane lipoprotein, NodT family [K18139]
  Thein_0137: outer membrane efflux protein [K12340]
  Thein_0851: outer membrane efflux protein [K12340]
  Thein_0765: penicillin-binding protein, 1A family [K05366; EC 2.4.99.28, 3.4.16.4]
  Thein_1327: penicillin-binding protein 2 [K05515; EC 3.4.16.4]
